# Biosynthesis of unsaturated fatty acids - Blastomonas fulva
KEGG pathway bfw01040
Organism: Blastomonas fulva (Prokaryotes > Bacteria > Alphaproteobacteria > Blastomonas)
The steps and any description are KEGG's general ones. This genome's genes are matched to them by orthology.
Class: Metabolism > Lipid metabolism

Reactions
* Palmitoyl-CoA => Hexadecanoic acid. Palmitoyl-CoA + H2O <=> CoA + Hexadecanoic acid (R01274, EC 3.1.2.2, 3.1.2.-). Catalysed by acyl-CoA thioesterase I: B5J99_00140; acyl-CoA thioesterase: B5J99_05965.
